Pathway: Novobiocin biosynthesis - Sphaerotilus sulfidivorans
KEGG pathway snn00401
Organism: Sphaerotilus sulfidivorans (Prokaryotes > Bacteria > Betaproteobacteria > Sphaerotilus)
Genes are placed on KEGG's reference pathway by orthology. The organism may not use every step.
Class: Metabolism > Biosynthesis of other secondary metabolites

Reactions:
L-Tyrosine <=> 3-(4-Hydroxyphenyl)pyruvate. L-Tyrosine + 2-Oxoglutarate <=> 3-(4-Hydroxyphenyl)pyruvate + L-Glutamate (R00734, EC 2.6.1.57, 2.6.1.9). Catalysed by histidinol-phosphate aminotransferase: EWH46_12380, EWH46_12495; aromatic-amino-acid transaminase: EWH46_13445, EWH46_12880.
Prephenate => 3-(4-Hydroxyphenyl)pyruvate. Prephenate + NAD+ <=> 3-(4-Hydroxyphenyl)pyruvate + CO2 + NADH + H+ (R01728, EC 1.3.1.12). Catalysed by prephenate dehydrogenase: EWH46_03575.
